Protoporphyrin-IX biosynthesis in Haloferax mediterranei ATCC 33500

Class: Porphyrin-containing compound metabolism. Proteins placed by automatic annotation (unreviewed entries).

Sub-pathway: 5-aminolevulinate from L-glutamyl-tRNA(Glu)
Step 1 of 2: glutamyl-tRNA reductase (EC 1.2.1.70). Genes: hemA (C439_13414, I3R6Z8)
  (S)-4-amino-5-oxopentanoate + tRNA(Glu) + NADP(+) = L-glutamyl-tRNA(Glu) + NADPH + H(+) [RHEA:12344]
Step 2 of 2: glutamate-1-semialdehyde 2,1-aminomutase (EC 5.4.3.8). Genes: hemL (C439_09940, I3R0S2)
  (S)-4-amino-5-oxopentanoate = 5-aminolevulinate [RHEA:14265]

Sub-pathway: coproporphyrinogen-III from 5-aminolevulinate
Step 1 of 4: porphobilinogen synthase (EC 4.2.1.24). Genes: C439_09910 (I3R0S8)
  2 5-aminolevulinate = porphobilinogen + 2 H2O + H(+) [RHEA:24064]
